Protein homeostasis > protein quality control
Aquilegia oxysepala, MapMan bin assignment (PLAZA 5.0)

Identifier: 19.1
Parent bin: Protein homeostasis
Child terms with annotated genes: Protein homeostasis > protein quality control > ER Quality Control (ERQC) machinery (16); Protein homeostasis > protein quality control > ribosome-associated chaperone activities (9); Protein homeostasis > protein quality control > mitochondrial Hsp70 chaperone system (8); Protein homeostasis > protein quality control > plastidial Hsp70 chaperone system (9); Protein homeostasis > protein quality control > cytosolic  Hsp70 chaperone system (24); Protein homeostasis > protein quality control > Hsp90 chaperone system (13); Protein homeostasis > protein quality control > Hsp60 chaperone system (10); Protein homeostasis > protein quality control > smallHsp holdase chaperone activities (21)

Protein homeostasis > protein quality control > ER Quality Control (ERQC) machinery (16):
Aqoxy1G01454, Aqoxy1G02183, Aqoxy1G03688, Aqoxy2G02796, Aqoxy2G03535, Aqoxy2G04099, Aqoxy2G04131, Aqoxy3G03093, Aqoxy4G00015, Aqoxy4G02469, Aqoxy4G03250, Aqoxy5G02635, Aqoxy5G02978, Aqoxy6G00002, Aqoxy7G01595, Aqoxy7G01743

Protein homeostasis > protein quality control > ribosome-associated chaperone activities (9):
Aqoxy4G00511 Aqoxy3G03641 Aqoxy5G04354 Aqoxy2G01723 Aqoxy2G00028 Aqoxy2G00069 Aqoxy3G04207 Aqoxy2G01194 Aqoxy1G00090

Protein homeostasis > protein quality control > mitochondrial Hsp70 chaperone system (8):
Aqoxy1G02868, Aqoxy1G04146, Aqoxy4G02256, Aqoxy4G02746, Aqoxy5G00457, Aqoxy5G02082, Aqoxy6G00638, Aqoxy6G00677

Protein homeostasis > protein quality control > plastidial Hsp70 chaperone system (9):
Aqoxy7G02593_Aqoxy7G02594, Aqoxy3G01803, Aqoxy2G02137, Aqoxy6G00758, Aqoxy6G00660, Aqoxy1G00359, Aqoxy7G01860, Aqoxy6G00149, Aqoxy3G00015

Protein homeostasis > protein quality control > cytosolic  Hsp70 chaperone system (24):
Aqoxy6G00268, Aqoxy6G01187, Aqoxy5G00482, Aqoxy1G00886, Aqoxy2G02081, Aqoxy6G01189, Aqoxy3G00668, Aqoxy7G00443, Aqoxy1G02284, Aqoxy5G03816, Aqoxy7G03310, Aqoxy4G02949, Aqoxy5G00906, Aqoxy4G02547, Aqoxy3G00896, Aqoxy1G02281, Aqoxy7G01847, Aqoxy3G00795, Aqoxy7G02380, Aqoxy2G00830, Aqoxy4G02958, Aqoxy4G02450, Aqoxy7G02186, Aqoxy4G00107

Protein homeostasis > protein quality control > Hsp90 chaperone system (13):
Aqoxy1G00537, Aqoxy1G02465, Aqoxy3G03774, Aqoxy152s001, Aqoxy3G02717, Aqoxy6G02232, Aqoxy1G01128, Aqoxy2G02972, Aqoxy1G02739, Aqoxy5G04180, Aqoxy7G00196, Aqoxy1G02141, Aqoxy5G00739

Protein homeostasis > protein quality control > Hsp60 chaperone system (10):
Aqoxy1G00410, Aqoxy1G01179, Aqoxy1G01430, Aqoxy2G00446, Aqoxy2G01794, Aqoxy2G03812, Aqoxy3G00586_Aqoxy3G00587, Aqoxy3G02564, Aqoxy5G00048, Aqoxy7G03904

Protein homeostasis > protein quality control > smallHsp holdase chaperone activities (21):
Aqoxy1G01240 Aqoxy1G01948 Aqoxy1G02607 Aqoxy1G03254 Aqoxy1G03815 Aqoxy2G01038 Aqoxy3G02368 Aqoxy3G02477 Aqoxy3G02478 Aqoxy4G02523 Aqoxy5G00809 Aqoxy5G03898 Aqoxy5G04287 Aqoxy7G01114 Aqoxy7G01116 Aqoxy7G01118 Aqoxy7G01119 Aqoxy7G02001 Aqoxy7G02211 Aqoxy7G02963 Aqoxy7G04146
